Lipopolysaccharide Biosynthesis / Recycling in Clostridium magnum DSM 2767
Subsystem of EMBL GEMs Clostridium magnum DSM 2767, a genome-scale metabolic model of Clostridium magnum DSM 2767. It holds 4 reactions.
The model file names no subsystems; reactions are grouped by the subsystem or pathway that their identifiers have in BiGG, VMH, KEGG or MetaCyc, so a group may be only a fragment of its pathway.

- Undecaprenyl phosphate + UDPgalactose → UMP + Undecaprenyl-diphosphate-galactose in the cytosol. Galactosyltransferase LPS O antigen biosynthesis, no gene assigned.
- DTDP-L-rhamnose + Undecaprenyl-diphosphate-galactose → DTDP + H+ + Undecaprenyl-diphosphate-galactose-rhamnose in the cytosol. Rhamnosyl transferase LPS O antigen biosynthesis, no gene assigned.
- GDP-D-mannose + Undecaprenyl-diphosphate-galactose-rhamnose → GDP + H+ + Undecaprenyl-diphosphate-galactose-rhamnose-mannose in the cytosol. Mannosyl transferase LPS O antigen biosynthesis, no gene assigned.
- Undecaprenyl-diphosphate-galactose-rhamnose-mannose + CDP-abequose → CDP + H+ + Undecaprenyl diphosphate galactose-rhamnose-mannose-abequose in the cytosol. Abequosyl transferase LPS O antigen biosynthesis, no gene assigned.